L-arginine biosynthesis in Polycladomyces abyssicola

Class: Amino-acid biosynthesis. Proteins placed by automatic annotation (unreviewed entries).

Sub-pathway: N(2)-acetyl-L-ornithine from L-glutamate
Step 1 of 4: amino-acid N-acetyltransferase (EC 2.3.1.1); glutamate N-acetyltransferase (EC 2.3.1.35). Genes: argJ (JIR001_29700, A0A8D5UGW2)
  L-glutamate + acetyl-CoA = N-acetyl-L-glutamate + CoA + H(+) [RHEA:24292]
  N(2)-acetyl-L-ornithine + L-glutamate = N-acetyl-L-glutamate + L-ornithine [RHEA:15349]
Step 2 of 4: acetylglutamate kinase (EC 2.7.2.8). Genes: argB (JIR001_29690, A0A8D5UGK4)
  N-acetyl-L-glutamate + ATP = N-acetyl-L-glutamyl 5-phosphate + ADP [RHEA:14629]
Step 3 of 4: N-acetyl-gamma-glutamyl-phosphate reductase (EC 1.2.1.38). Genes: argC (JIR001_29710, A0A8D5UI83)
  N-acetyl-L-glutamate 5-semialdehyde + phosphate + NADP(+) = N-acetyl-L-glutamyl 5-phosphate + NADPH + H(+) [RHEA:21588]
Step 4 of 4: acetylornithine transaminase (EC 2.6.1.11). Genes: argD (JIR001_29680, A0A8D5UK32)
  N(2)-acetyl-L-ornithine + 2-oxoglutarate = N-acetyl-L-glutamate 5-semialdehyde + L-glutamate [RHEA:18049]

Sub-pathway: carbamoyl phosphate from bicarbonate
Step 1 of 1: carbamoyl-phosphate synthase (glutamine-hydrolyzing) (EC 6.3.5.5). Genes: pyrAA (JIR001_20060, A0A8D5UHG1), carA (JIR001_29670, A0A8D5UJ73)
  hydrogencarbonate + L-glutamine + 2 ATP + H2O = carbamoyl phosphate + L-glutamate + 2 ADP + phosphate + 2 H(+) [RHEA:18633]
  L-glutamine + H2O = L-glutamate + NH4(+) [RHEA:15889]
Step 1 of 1: carbamoyl-phosphate synthase (glutamine-hydrolyzing) (EC 6.3.5.5); carbamoyl-phosphate synthase (ammonia) (EC 6.3.4.16). Genes: pyrAB (JIR001_20050, A0A8D5UHW9), carB (JIR001_29660, A0A8D5UJJ0)
  hydrogencarbonate + L-glutamine + 2 ATP + H2O = carbamoyl phosphate + L-glutamate + 2 ADP + phosphate + 2 H(+) [RHEA:18633]
  hydrogencarbonate + NH4(+) + 2 ATP = carbamoyl phosphate + 2 ADP + phosphate + 2 H(+) [RHEA:18029]

Sub-pathway: L-arginine from L-ornithine and carbamoyl phosphate
Step 2 of 3: argininosuccinate synthase (EC 6.3.4.5). Genes: argG (JIR001_29490, A0A8D5UIP2)
  L-citrulline + L-aspartate + ATP = 2-(N(omega)-L-arginino)succinate + AMP + diphosphate + H(+) [RHEA:10932]
Step 3 of 3: argininosuccinate lyase (EC 4.3.2.1). Genes: argH (JIR001_13120, A0A8D5UED1), argH (JIR001_29480, A0A8D5UH48)
  2-(N(omega)-L-arginino)succinate = fumarate + L-arginine [RHEA:24020]

Not placed at a step:
Other members. Genes: argR2 (JIR001_13870, A0A8D5UEI0)
